A KEGG organism pathway
Organism: Streptomyces pactum (Prokaryotes > Bacteria > Actinomycetota > Streptomyces)
Genes are placed on KEGG's reference pathway by orthology. The organism may not use every step.

[Reactions]
Benzaldehyde => Benzoate. Benzaldehyde + NAD+ + H2O <=> Benzoate + NADH + H+ (R01419, EC 1.2.1.28). Catalysed by benzaldehyde dehydrogenase (NAD): B1H29_34455.
3-Hydroxybenzaldehyde => 3-Hydroxybenzoate. 3-Hydroxybenzaldehyde + NAD+ + H2O <=> 3-Hydroxybenzoate + NADH + H+ (R07667, EC 1.2.1.28). Catalysed by benzaldehyde dehydrogenase (NAD): B1H29_34455.
4-Hydroxybenzaldehyde => 4-Hydroxybenzoate. 4-Hydroxybenzaldehyde + NAD+ + H2O <=> 4-Hydroxybenzoate + NADH + H+ (R01293, EC 1.2.1.28). Catalysed by benzaldehyde dehydrogenase (NAD): B1H29_34455.

The pathway described above: Toluene degradation - Streptomyces pactum
KEGG pathway spac00623
Class: Metabolism > Xenobiotics biodegradation and metabolism
